Phosphatidylethanolamine biosynthesis in Gopherus agassizii

Class: Phospholipid metabolism. Proteins placed by automatic annotation (unreviewed entries).

Sub-pathway: phosphatidylethanolamine from CDP-diacylglycerol
Step 2 of 2: phosphatidylserine decarboxylase (EC 4.1.1.65). Genes: PISD (A0A452GPN0)
  a 1,2-diacyl-sn-glycero-3-phospho-L-serine + H(+) = a 1,2-diacyl-sn-glycero-3-phosphoethanolamine + CO2 [RHEA:20828]

Not placed at a step:
Member: protein acetyllysine N-acetyltransferase (EC 2.3.1.286). Genes: ENSGAGG00000008523.1 (A0A452H8V3)
  N(6)-decanoyl-L-lysyl-[protein] + NAD(+) + H2O = 2''-O-decanoyl-ADP-D-ribose + nicotinamide + L-lysyl-[protein] [RHEA:70631]
  N(6)-acetyl-L-lysyl-[protein] + NAD(+) + H2O = 2''-O-acetyl-ADP-D-ribose + nicotinamide + L-lysyl-[protein] [RHEA:43636]
  N(6)-succinyl-L-lysyl-[protein] + NAD(+) + H2O = 2''-O-succinyl-ADP-D-ribose + nicotinamide + L-lysyl-[protein] [RHEA:47668]
  N(6)-glutaryl-L-lysyl-[protein] + NAD(+) + H2O = 2''-O-glutaryl-ADP-D-ribose + nicotinamide + L-lysyl-[protein] [RHEA:47664]
  N(6)-propanoyl-L-lysyl-[protein] + NAD(+) + H2O = 3''-O-propanoyl-ADP-D-ribose + nicotinamide + L-lysyl-[protein] [RHEA:23500]
Other members. Genes: ENSGAGG00000008523.1 (A0A452H8F4), ENSGAGG00000015191.1 (A0A452HZK0)
